Polypeptide chain elongation in Gracilibacillus kekensis

Class: Protein biosynthesis. Proteins placed by automatic annotation (unreviewed entries).

Other members. Genes: efp (SAMN05216179_2038, A0A1M7P6U0)
